Pathway: Tryptophan metabolism - Sutcliffiella cohnii
KEGG pathway bcoh00380
Organism: Sutcliffiella cohnii (Prokaryotes > Bacteria > Bacilli > Sutcliffiella)
Derived from the reference map by orthology, which does not show that the pathway is active here.
Only part of this genome's gene assignments is listed here.
Class: Metabolism > Amino acid metabolism

Reactions:
* L-Tryptophan => L-Formylkynurenine. L-Tryptophan + Oxygen <=> L-Formylkynurenine (R00678, EC 1.13.11.11). Catalysed by tryptophan 2,3-dioxygenase: BC6307_07705.
* L-Formylkynurenine => L-Kynurenine. L-Formylkynurenine + H2O <=> Formate + L-Kynurenine (R01959, EC 3.5.1.9). Catalysed by arylformamidase: BC6307_07710.
* (Indol-3-yl)acetamide => Indole-3-acetate. (Indol-3-yl)acetamide + H2O <=> Indole-3-acetate + Ammonia (R03096, EC 3.5.1.4). Catalysed by amidase: BC6307_00930, BC6307_10415.
* Formylanthranilate => Anthranilate. Formylanthranilate + H2O <=> Formate + Anthranilate (R00988, EC 3.5.1.9). Catalysed by arylformamidase: BC6307_07710.
* 2-Oxoadipate => Glutaryl-CoA. 2-Oxoadipate + CoA + NAD+ <=> Glutaryl-CoA + CO2 + NADH + H+ (R01933, EC 1.2.1.-). Catalysed by dihydrolipoyl dehydrogenase: BC6307_13410, BC6307_14570.
* Acetoacetyl-CoA => Acetyl-CoA. 2 Acetyl-CoA <=> CoA + Acetoacetyl-CoA (R00238, EC 2.3.1.9). Catalysed by acetyl-CoA C-acetyltransferase: BC6307_04145, BC6307_14090, BC6307_22200.
* 5-Hydroxy-N-formylkynurenine => 5-Hydroxykynurenine. 5-Hydroxy-N-formylkynurenine + H2O <=> 5-Hydroxykynurenine + Formate (R04911, EC 3.5.1.9). Catalysed by arylformamidase: BC6307_07710.
